Organism: Camelina sativa
Source: PlantRegMap
Method: promoter motif matches that lie in conserved elements or pass the FunTFBS conservation filter

Targets with a functional binding site (FunTFBS) (1584):
Csa07g002880, Csa04g002320, Csa14g007620, Csa04g046770, Csa19g005250, Csa19g014120, Csa16g035980, Csa18g034340, Csa08g005520, Csa05g014610, Csa14g041760, Csa13g010180, Csa14g059100, Csa03g029230, Csa04g044650, Csa07g046800, Csa11g088570, Csa11g081460, Csa09g080270, Csa11g085280, Csa16g045350, Csa17g005230, Csa10g004510, Csa18g012850, Csa14g042540,
Csa04g042900, Csa17g053060, Csa19g013310, Csa06g002780, Csa12g003760, Csa15g075610, Csa15g003750, Csa20g008590, Csa06g029090, Csa05g034530, Csa03g061060, Csa12g043050, Csa19g012200, Csa15g019500, Csa15g011060, Csa17g010240, Csa00555s250, Csa20g002860, Csa03g023300, Csa08g001710, Csa12g068240, Csa20g071410, Csa04g053970, Csa03g058410, Csa14g022010,
Csa19g014340, Csa07g052490, Csa04g002340, Csa13g020340, Csa09g013070, Csa06g047780, Csa02g058410, Csa15g014450, Csa07g061330, Csa01g012520, Csa11g018790, Csa08g053100, Csa15g002430, Csa12g016120, Csa17g071620, Csa01g036360, Csa18g020130, Csa13g013460, Csa09g086730, Csa04g042980, Csa06g001380, Csa10g024660, Csa14g036790, Csa13g003700, Csa14g030850,
Csa14g014510, Csa13g047490, Csa13g002740, Csa05g085740, Csa18g042000, Csa19g015560, Csa04g062350, Csa06g016810, Csa05g014850, Csa20g077540, Csa13g013970, Csa07g016760, Csa07g012070, Csa14g001950, Csa14g036570, Csa08g028290, Csa05g092050, Csa02g029580, Csa02g008000, Csa17g035590, Csa13g006420, Csa01g010510, Csa16g049650, Csa01g039610, Csa18g005510,
Csa11g089450, Csa08g017850, Csa13g057400, Csa03g012280, Csa03g034970, Csa04g002880, Csa11g041240, Csa03g048600, Csa17g055780, Csa05g088820, Csa02g062390, Csa10g008150, Csa20g034710, Csa06g046740, Csa12g009580, Csa09g083910, Csa01g044530, Csa15g023990, Csa12g012990, Csa13g030380, Csa12g026610, Csa17g095830, Csa09g009020, Csa03g009640, Csa14g049030,
Csa18g026660, Csa13g002730, Csa06g002420, Csa02g065450, Csa11g102800, Csa11g034850, Csa13g007890, Csa16g016720, Csa03g009740, Csa16g039220, Csa04g041400, Csa10g006140, Csa17g040790, Csa07g011510, Csa13g055900, Csa17g022720, Csa05g032100, Csa17g098680, Csa08g024150, Csa12g022320, Csa03g005650, SOX, Csa16g018130, Csa10g033060, Csa09g087670,
Csa01g030390, Csa13g016230, Csa07g008870, Csa01g008820, Csa16g047350, Csa16g037970, Csa05g086090, Csa06g043580, Csa15g024870, Csa17g080580, Csa05g079490, Csa15g052680, Csa09g078470, Csa06g023030, SWI1, Csa11g011550, Csa03g006360, Csa12g079360, Csa13g013470, Csa19g016640, Csa15g002820, Csa11g099920, Csa02g026430, Csa18g003380, Csa20g002880,
Csa15g015720, Csa19g010760, Csa02g065480, Csa02g044560, Csa15g019550, Csa18g037830, Csa13g025790, Csa02g004520, Csa14g042850, Csa04g043100, Csa16g037710, Csa10g040370, Csa09g065850, Csa09g067510, Csa06g030730, Csa13g009400, Csa13g052820, Csa06g051240, Csa17g043200, Csa09g086570, Csa13g053910, Csa01g008070, Csa06g022150, Csa14g017950, Csa09g045350,
Csa14g032430, Csa04g033460, Csa17g094090, Csa20g024010, Csa11g003610, Csa07g011970, Csa08g009760, Csa04g045140, Csa14g025690, Csa03g030170, Csa03g025580, Csa03g018610, Csa02g076690, Csa12g086570, Csa02g065470, Csa16g030440, Csa08g015510, Csa12g026450, Csa05g047260, Csa06g024520, Csa09g086090, Csa05g007330, Csa14g041860, Csa17g024480, Csa12g043040,
Csa09g080260, Csa14g001230, Csa02g059020, Csa17g021430, Csa01g024640, Csa07g043090, Csa19g043660, Csa07g058420, Csa06g026680, Csa12g010150, Csa03g053800, Csa04g051580, Csa12g079570, Csa14g025450, Csa02g026880, Csa14g069150, Csa11g010700, Csa05g072120, Csa14g020400, Csa05g011410, Csa10g017360, Csa05g089520, Csa14g049260, Csa18g034070, Csa07g004780,
Csa04g036870, Csa04g053950, Csa04g053230, Csa20g005250, Csa15g015190, Csa17g092310, Csa12g025830, Csa19g011700, Csa02g073480, Csa06g002230, Csa11g013460, Csa05g067460, Csa19g013370, Csa16g007280, Csa13g017260, Csa07g012480, Csa09g071710, Csa19g014610, Csa09g009870, Csa05g002070, Csa09g050050, Csa09g094200, Csa16g043840, Csa06g007370, Csa17g028540,
Csa15g021690, Csa11g030680, Csa07g011820, Csa20g015320, Csa10g008880, Csa11g071030, Csa09g068780, Csa03g055410, Csa04g049170, Csa15g050060, Csa15g016620, Csa13g037860, Csa09g087600, Csa10g030140, Csa19g006450, Csa18g018810, Csa19g005240, Csa14g030340, Csa16g048610, Csa11g084540, Csa18g040630, Csa20g021360, Csa04g033980, Csa01g025400, Csa10g031070,
Csa06g043590, Csa20g003790, Csa10g033050, Csa15g010980, Csa12g069690, Csa06g026500, Csa14g054810, Csa06g022690, Csa01g021620, Csa02g075680, Csa02g001960, Csa01g009520, SHW1, Csa08g003150, Csa03g037180, Csa05g014690, Csa14g049460, Csa01g011810, Csa08g042830, Csa16g049320, Csa17g022220, Csa06g006280, Csa19g040950, Csa16g004020, Csa02g006170,
Csa04g034430, Csa19g017220, Csa07g058270, Csa13g056820, Csa02g067530, Csa05g009330, Csa06g031210, Csa05g037000, Csa05g005540, Csa17g022310, Csa05g086100, Csa20g055630, Csa05g038150, Csa13g003340, Csa19g007290, Csa15g055690, Csa05g048440, Csa20g020890, Csa17g008180, Csa17g026860, Csa01g041530, Csa17g069250, Csa10g017810, Csa03g014480, Csa12g025000,
Csa11g093570, Csa04g029860, Csa07g038510, Csa07g033830, Csa05g095530, Csa05g076250, Csa02g049480, Csa19g052230, Csa12g017060, Csa11g080010, Csa13g020330, Csa03g004750, Csa03g061470, Csa12g029400, Csa18g038920, Csa11g088990, Csa20g025880, Csa04g038780, Csa19g015980, Csa11g103680, Csa14g007530, Csa13g010640, Csa09g005270, Csa00441s020, Csa17g055770,
Csa01g010520, Csa03g059170, Csa01g012980, Csa19g015570, Csa07g048450, Csa16g035420, Csa09g059320, Csa19g033540, Csa09g061080, Csa03g036550, Csa08g060360, Csa16g012470, Csa09g004620, Csa06g049310, Csa05g002250, Csa20g058650, Csa06g021510, Csa13g025750, Csa11g104050, Csa18g020820, Csa15g032030, Csa08g057810, Csa14g032720, Csa00441s170, Csa05g023030,
Csa01g040090, Csa15g060810, Csa07g036720, Csa20g026870, Csa20g038580, Csa05g091590, Csa19g011020, Csa04g002360, Csa15g011300, Csa11g065340, Csa20g002070, Csa18g031400, Csa13g012150, Csa13g020610, Csa13g057060, Csa08g043900, Csa17g025310, Csa07g056530, Csa04g049750, Csa11g097200, Csa13g002670, Csa08g058350, Csa12g004640, Csa17g022320, Csa16g050560,
Csa17g043600, Csa11g101770, Csa19g028370, Csa10g036000, Csa07g001760, Csa16g034550, Csa04g002300, Csa15g008140, Csa14g024430, Csa05g035430, Csa17g080590, Csa03g010230, Csa18g040300, Csa19g049260, Csa15g014200, Csa01g006570, Csa13g023110, Csa19g017020, Csa02g026590, Csa19g057880, Csa08g053670, Csa01g006910, Csa06g043900, Csa16g031540, Csa06g015280,
Csa15g002200, Csa15g079870, Csa05g075210, Csa13g056810, Csa11g064010, Csa17g008120, Csa01g038430, Csa20g032930, Csa08g022850, Csa04g018600, Csa03g058940, Csa04g033740, Csa11g033420, Csa13g013420, Csa14g020730, Csa06g023930, Csa19g029030, Csa11g011590, Csa11g102700, Csa11g034310, Csa06g003000, Csa17g049980, Csa15g009510, Csa07g060390, Csa15g018980,
Csa15g050290, Csa12g017410, Csa03g030810, Csa11g041250, Csa17g012650, Csa16g001760, Csa14g043390, Csa15g006020, Csa11g093850, Csa03g053790, Csa09g048000, Csa19g011210, Csa02g024880, Csa18g008310, Csa12g036770, Csa19g050450, Csa08g058800, Csa07g052500, Csa12g018030, Csa19g001320, Csa00639s070, Csa14g025330, Csa20g082180, Csa06g041270, Csa08g001070,
Csa09g077150, Csa10g038620, Csa02g024560, Csa06g037530, Csa02g062110, Csa11g013860, Csa03g047110, Csa07g060110, Csa00441s200, Csa18g024480, Csa06g006090, Csa17g071420, Csa18g030160, Csa20g008700, Csa03g055520, Csa03g005620, Csa11g084900, Csa18g031570, Csa18g021930, Csa19g013230, Csa17g072940, Csa14g018790, Csa08g015500, Csa14g032390, Csa02g043080,
Csa02g035560, Csa14g036780, Csa18g029580, Csa19g016040, Csa09g076060, Csa03g011670, Csa20g055770, Csa03g031020, Csa01g039790, Csa14g032470, Csa06g033030, Csa10g012120, Csa04g049680, Csa03g017790, Csa06g034380, Csa03g030000, Csa14g031960, Csa11g078480, Csa12g069750, Csa12g078250, Csa11g103320, Csa09g066130, Csa03g014640, Csa12g036780, Csa20g028500,
Csa08g028280, Csa07g013610, Csa13g023090, Csa05g080000, Csa14g035150, Csa02g055390, Csa09g086560, Csa11g016640, Csa17g003920, Csa19g020420, Csa05g003050, Csa09g003010, Csa12g030140, Csa13g057410, Csa02g075540, Csa13g036320, Csa13g002140, Csa19g010750, Csa01g011620, Csa16g050750, Csa02g074140, Csa05g083390, Csa06g029730, Csa13g010110, Csa05g009110,
Csa04g044660, Csa17g030670, Csa19g011870, Csa04g035830, Csa20g021530, Csa20g082170, Csa20g076150, Csa14g069100, Csa14g014930, Csa09g007170, Csa17g034850, Csa08g014720, Csa03g028370, Csa03g019470, Csa04g038080, Csa12g022400, Csa05g062160, Csa20g015390, Csa05g009610, Csa11g092090, Csa17g028530, Csa11g015940, Csa01g032410, Csa02g067670, Csa03g021700,
Csa10g042720, Csa11g001010, Csa18g036970, Csa14g055800, Csa01g001470, Csa15g079610, Csa09g068920, Csa18g028820, Csa12g002280, Csa07g011230, Csa19g005350, Csa07g047650, Csa11g004530, Csa01g030480, Csa03g037690, Csa01g030490, Csa16g030730, Csa13g019870, Csa10g047400, Csa09g009800, Csa12g013510, Csa13g047060, Csa15g010970, Csa04g053960, Csa08g053820,
Csa04g042920, Csa04g002950, Csa17g060940, Csa17g051740, Csa06g050660, Csa07g051830, Csa13g011270, Csa13g047810, Csa10g016680, Csa01g020360, Csa06g024230, Csa15g071780, Csa11g020140, Csa04g016720, Csa11g013280, Csa03g050840, Csa09g050040, Csa11g090180, Csa15g006010, Csa12g061720, Csa19g039300, Csa11g009440, Csa16g034240, Csa19g017030, Csa06g038310,
Csa05g084580, Csa19g011330, Csa01g010690, Csa06g046750, Csa04g011440, Csa06g049340, Csa13g047850, Csa18g005110, Csa09g052970, Csa11g041260, Csa13g054030, Csa08g053660, Csa10g004010, Csa15g056900, Csa18g031630, Csa13g002700, Csa19g043650, Csa08g063290, Csa01g012920, Csa14g034740, Csa07g062220, Csa09g075350, Csa05g006170, Csa11g012210, Csa04g054000,
Csa17g021590, Csa11g091910, Csa07g051840, Csa05g018540, Csa02g072080, Csa16g037820, Csa00669s110, Csa17g094490, Csa05g041400, Csa16g003550, Csa06g052670, Csa19g036330, Csa16g037960, Csa19g026130, Csa01g033280, Csa02g032380, Csa01g035770, LSMT-L, Csa03g062520, Csa03g036740, Csa09g095240, Csa01g002780, Csa10g014750, Csa10g038580, Csa14g035770,
Csa17g060950, Csa20g008380, Csa04g054790, Csa18g034090, Csa05g034500, Csa08g010810, Csa11g102370, Csa11g018090, Csa18g040650, Csa11g012660, Csa07g040420, Csa10g009430, Csa20g038180, Csa19g023020, Csa01g013790, Csa03g012290, Csa19g031360, Csa09g088980, Csa10g009940, Csa16g052010, Csa19g004650, Csa11g020870, SDRB, Csa10g019470, Csa20g025720,
Csa07g028050, Csa01g033420, Csa06g029110, Csa14g020550, Csa11g082620, Csa07g052290, Csa05g011060, Csa10g044680, Csa10g011800, Csa02g020380, Csa13g013980, Csa17g042140, Csa11g051180, Csa14g003070, Csa07g004440, Csa02g062820, Csa08g050180, Csa01g010460, Csa03g034720, Csa12g045500, Csa08g057260, Csa09g072510, Csa07g057260, Csa06g052680, Csa10g009720,
Csa12g049690, Csa00474s100, Csa11g030610, Csa06g041280, Csa02g032220, Csa10g019770, Csa04g028630, Csa04g030550, Csa08g061790, Csa10g009820, Csa06g033020, Csa10g007440, Csa11g091900, Csa03g030370, Csa11g013470, Csa18g031390, Csa02g011070, Csa19g054290, Csa07g032480, Csa07g005090, Csa14g022220, Csa10g039900, Csa04g030920, Csa15g010770, Csa09g080830,
Csa14g014000, Csa10g009730, Csa03g036910, Csa15g009050, Csa01g002680, Csa18g018550, Csa19g024810, Csa01g002380, Csa11g027820, Csa18g040240, Csa10g007240, Csa05g003520, Csa14g020130, Csa01g043920, Csa08g005720, Csa20g035860, Csa08g010990, Csa14g006160, Csa01g032260, Csa12g026620, Csa07g040730, Csa08g058600, Csa01g044950, Csa13g016220, Csa03g027560,
Csa13g002750, Csa14g038210, Csa04g066030, Csa00441s190, Csa07g037300, Csa03g061710, Csa17g008170, Csa08g006790, Csa04g049670, Csa07g002670, Csa09g003020, Csa14g067760, Csa04g040720, Csa12g004320, Csa05g044650, Csa16g012160, Csa01g044830, Csa02g075870, Csa04g055180, Csa11g064880, Csa01g003610, Csa11g008780, Csa19g036530, Csa18g042400, Csa17g078690,
Csa03g020460, Csa17g014730, Csa07g064130, Csa03g017480, Csa10g011810, Csa11g070530, Csa10g012940, Csa20g009760, Csa15g010100, Csa03g002020, Csa14g002780, Csa17g051580, Csa04g002260, Csa02g057680, Csa08g055090, Csa11g074710, Csa07g011240, Csa10g026720, Csa10g012930, Csa17g019050, Csa01g009150, Csa03g014590, Csa03g018830, Csa07g059080, Csa06g022700,
Csa11g064160, Csa15g023890, Csa19g020700, Csa03g023910, Csa04g028640, BTF3, Csa20g016730, Csa08g061710, Csa10g021870, Csa20g041130, Csa10g016400, Csa15g002250, Csa07g057070, Csa09g078020, Csa17g067000, Csa04g063330, Csa14g034520, Csa20g023520, Csa20g038990, Csa13g054270, Csa18g021940, Csa04g040250, Csa17g005330, Csa12g049830, Csa15g011080,
Csa04g034090, Csa02g006130, Csa01g030790, Csa04g055190, Csa18g039380, Csa03g006240, SCPL43, Csa03g038350, Csa16g056010, Csa06g031190, Csa16g001590, Csa07g011460, Csa14g034530, Csa11g093580, Csa20g012560, Csa10g004380, Csa12g074770, Csa08g058810, Csa15g071710, Csa01g010640, Csa06g016730, Csa07g002020, Csa09g067830, Csa11g084630, Csa07g002480,
Csa20g032070, Csa09g062560, Csa11g010740, Csa09g052990, Csa11g003780, Csa11g104840, Csa20g006920, Csa12g004330, Csa06g023370, Csa10g017370, Csa07g003420, Csa15g020990, Csa11g042940, Csa19g036400, Csa08g062550, Csa08g048980, Csa07g033920, Csa18g038820, Csa17g080350, Csa16g041550, Csa19g024490, Csa16g032030, Csa12g025700, Csa20g038000, Csa10g021860,
Csa04g036250, Csa02g037210, Csa08g002960, Csa04g063340, Csa05g076350, Csa13g025740, Csa16g055130, Csa08g013810, Csa15g020340, Csa07g043030, Csa05g002130, Csa11g103700, Csa02g001940, Csa19g014350, Csa03g032390, Csa17g016790, Csa08g018190, Csa05g002530, Csa09g090400, Csa05g052320, Csa02g071240, Csa18g010400, Csa08g047250, Csa13g010650, Csa04g040130,
Csa20g048800, Csa14g042440, Csa05g003740, Csa03g046770, Csa17g043650, Csa11g082610, Csa08g050410, Csa01g013940, Csa12g055390, Csa04g028540, Csa13g056540, Csa13g029130, Csa20g056090, Csa01g008060, Csa07g036050, Csa19g002560, Csa19g021700, Csa00486s040, Csa14g020660, Csa09g050380, Csa01g032310, Csa13g019030, Csa17g088380, Csa07g062640, Csa01g025600,
Csa19g024890, Csa17g053050, Csa01g035310, Csa05g014260, Csa03g033690, Csa07g046790, Csa10g027310, Csa08g005810, Csa12g046780, Csa01g004770, Csa04g043720, Csa07g057310, Csa11g032780, Csa16g042290, Csa17g013360, Csa14g017360, Csa11g008910, Csa18g039170, Csa20g025730, Csa16g036160, Csa16g043500, Csa07g035760, Csa17g071540, Csa09g051150, Csa05g094370,
Csa03g017220, Csa17g050150, Csa09g078520, Csa19g054180, Csa11g024250, Csa04g009400, Csa07g061460, Csa05g012620, Csa08g050540, Csa20g005630, Csa08g015140, Csa10g008630, Csa19g029020, Csa13g028410, Csa12g003940, Csa00782s010, Csa17g021260, Csa06g026370, Csa18g002130, Csa01g020850, Csa16g051000, Csa03g037170, Csa19g013030, Csa18g031690, Csa04g002890,
Csa15g006220, Csa06g052120, Csa03g011280, Csa06g043960, Csa13g008110, Csa17g003760, Csa06g053420, Csa17g069390, Csa17g065810, Csa08g061780, Csa09g084110, Csa14g036880, Csa13g002760, Csa03g017590, Csa17g088230, Csa08g063520, Csa08g048560, Csa01g011600, Csa01g006370, Csa17g019780, Csa09g009790, Csa05g007100, Csa19g054190, Csa05g012130, Csa05g022790,
Csa19g048120, Csa19g024480, Csa14g064780, Csa13g002720, Csa04g047330, Csa19g001040, Csa03g020290, Csa05g018470, Csa08g015460, Csa18g039680, Csa05g034170, Csa04g062580, Csa15g055360, Csa17g022300, Csa16g052130, Csa13g002690, Csa07g011740, Csa16g036300, Csa12g022640, Csa11g102390, Csa04g034080, Csa12g053770, Csa02g070010, Csa06g023380, Csa06g050120,
Csa13g011810, Csa11g012200, Csa05g049760, Csa14g017970, Csa04g008430, Csa00535s060, Csa06g019120, Csa14g038160, Csa18g022860, Csa08g037360, Csa11g101390, Csa16g050090, Csa17g020600, Csa11g098830, Csa19g016880, Csa13g007270, Csa06g049680, Csa14g025320, Csa03g004480, Csa13g009240, Csa09g097010, Csa01g002790, Csa19g027500, Csa01g002340, Csa01g044150,
Csa11g001030, Csa15g005600, Csa02g074000, Csa03g061460, Csa11g088320, Csa14g023730, Csa14g013710, Csa17g026360, Csa09g008790, Csa02g062810, Csa04g052500, Csa04g065060, Csa07g048440, Csa02g005120, Csa00669s050, Csa09g095260, Csa09g083900, Csa16g047690, Csa16g007270, Csa15g050300, Csa03g055470, Csa06g050510, Csa01g004870, Csa07g008780, Csa13g020540,
Csa09g072530, Csa17g094050, Csa16g003710, Csa06g022730, Csa09g092480, Csa07g061470, Csa01g002130, Csa05g003360, Csa11g100410, Csa04g002000, Csa13g008160, Csa15g003720, Csa18g027120, Csa03g030180, Csa14g018910, Csa17g078700, Csa08g006970, Csa02g057890, Csa17g025920, Csa15g052690, Csa12g079870, Csa11g015950, Csa02g069960, Csa20g008250, Csa19g008540,
Csa20g020980, Csa10g026710, Csa20g018440, Csa03g028780, Csa19g016710, Csa16g002940, Csa07g001750, Csa11g070320, Csa00506s190, Csa18g016050, Csa17g007270, Csa11g020510, Csa10g011680, Csa02g055830, Csa07g047810, Csa07g039270, Csa19g017010, Csa09g011280, Csa15g076840, Csa03g024370, Csa18g002120, Csa05g009880, Csa13g039130, Csa08g063600, Csa01g031300,
Csa18g010580, Csa13g020410, Csa01g016420, Csa01g031830, Csa05g095170, Csa07g052540, Csa18g037010, Csa09g059020, Csa08g023090, Csa05g021380, Csa02g011170, Csa09g071200, Csa19g048330, Csa03g028450, Csa02g049770, Csa09g079540, Csa02g071900, Csa15g015200, Csa11g003940, Csa02g058220, Csa11g012590, Csa13g025150, Csa11g051190, Csa02g072070, Csa03g027570,
Csa01g024380, Csa20g081160, Csa09g059010, Csa10g030040, Csa11g033410, Csa03g016650, Csa20g008390, Csa20g008330, Csa12g027860, Csa01g011590, Csa18g033230, Csa17g042180, Csa09g072900, Csa14g064390, Csa06g001210, Csa15g063200, Csa15g038110, Csa18g030640, Csa01g016300, Csa01g030660, Csa02g062860, Csa06g028400, Csa02g075130, Csa04g011080, Csa10g004480,
Csa14g043180, Csa05g093590, Csa04g059360, Csa04g044600, Csa06g047500, Csa17g084460, Csa01g041410, Csa01g020450, Csa02g075850, Csa07g001810, Csa17g001270, Csa13g056460, Csa11g017430, Csa12g017980, Csa08g001700, Csa17g028470, Csa16g046830, Csa15g005760, Csa06g025820, Csa07g007860, Csa06g019600, Csa12g046790, Csa07g034340, Csa16g007720, Csa14g027440,
Csa07g003970, Csa15g011290, Csa18g009420, Csa03g020170, Csa13g028260, Csa14g042840, Csa16g048190, Csa11g076990, Csa07g046640, Csa04g042890, Csa10g008580, Csa16g041370, Csa11g059350, Csa09g053600, Csa11g088380, Csa01g034870, Csa08g057910, Csa18g037000, Csa09g085070, Csa06g038530, Csa09g039360, Csa07g001800, Csa03g025410, Csa10g029530, Csa16g030410,
Csa20g015980, Csa16g037770, Csa04g061940, Csa10g036220, Csa03g032490, Csa12g028060, Csa06g031290, Csa15g001500, Csa04g028550, Csa11g005060, Csa01g043840, Csa14g005100, Csa08g054140, Csa20g051600, Csa18g030420, Csa19g036510, Csa20g028630, Csa12g009610, Csa09g075240, Csa03g019460, Csa18g034310, Csa13g024990, Csa15g035960, Csa08g054540, Csa06g027380,
Csa10g016620, Csa09g095230, Csa09g005260, Csa11g020350, Csa17g034610, Csa14g069220, Csa07g053350, Csa10g050350, Csa11g092460, Csa09g084000, Csa11g101250, Csa01g032400, Csa08g053810, Csa08g017590, Csa13g021190, Csa03g029300, Csa16g003990, Csa19g057980, Csa15g010720, Csa18g017470, Csa16g022880, Csa07g007970, Csa08g060460, Csa18g039690, Csa05g035470,
Csa01g030420, Csa09g092730, Csa08g008280, Csa20g024020, Csa17g011260, Csa10g011510, Csa14g044250, Csa16g052120, Csa19g013110, Csa13g001810, Csa17g030610, Csa08g042840, Csa15g031660, Csa10g007870, Csa12g053780, Csa07g017500, Csa05g030530, Csa05g008900, Csa10g018790, Csa19g016890, Csa11g088450, Csa15g074340, Csa14g015680, Csa17g025930, Csa20g021940,
Csa19g012190, Csa05g007110, Csa07g010560, Csa02g033670, Csa16g020350, Csa12g011360, Csa13g055470, Csa18g039910, Csa16g030720, Csa03g002800, Csa18g034730, Csa17g050090, Csa02g001120, Csa16g003410, Csa13g010230, Csa19g013300, Csa17g025760, Csa03g062510, Csa17g034140, Csa04g011450, Csa17g025300, Csa04g052590, Csa12g015950, Csa14g020510, Csa06g021500,
Csa14g020820, Csa18g038290, Csa13g021930, Csa16g001820, Csa10g002790, Csa05g014710, Csa05g016610, Csa20g025890, Csa18g023500, Csa13g053040, Csa16g039230, Csa12g069770, Csa12g040570, Csa01g010630, Csa13g019260, Csa18g023450, Csa15g063210, Csa13g021380, Csa06g037670, Csa12g083780, Csa06g052040, Csa17g095820, Csa06g050520, Csa07g037550, Csa17g097110,
Csa01g019080, Csa16g057070, Csa03g023900, Csa12g008690, Csa20g068960, Csa04g037500, Csa16g018930, Csa20g071400, Csa07g062710, Csa16g003570, Csa03g020470, Csa05g014600, Csa05g092750, Csa10g017230, Csa17g020370, Csa11g090740, Csa06g037680, Csa10g012370, Csa06g051080, Csa03g009650, Csa03g015020, Csa11g009660, Csa10g008790, Csa09g068750, Csa14g020830,
Csa11g091160, Csa08g006900, Csa18g031560, Csa03g032370, Csa15g005550, Csa05g009620, Csa13g002710, Csa02g029640, Csa12g003120, Csa09g069130, Csa08g050380, Csa06g002940, Csa04g037640, Csa17g003690, Csa06g052220, Csa04g049140, Csa11g005030, Csa08g001060, Csa10g031060, Csa04g036130, Csa20g005620, Csa07g053610, Csa06g053250, Csa01g030650, Csa11g017880,
Csa17g012190, Csa03g023790, Csa14g030860, Csa06g026200, Csa11g006940, Csa19g021660, Csa11g100420, Csa07g035800, Csa17g035580, Csa01g008320, Csa17g011540, Csa15g071930, Csa13g053940, Csa14g020300, Csa14g007610, Csa12g034280, Csa06g020380, Csa06g031230, Csa06g033960, Csa14g060230, Csa12g016290, Csa04g056020, Csa04g037790, Csa13g007960, Csa16g002870,
Csa06g030440, Csa16g043490, Csa19g029320, Csa04g011000, Csa11g043220, Csa12g053650, Csa17g022670, Csa05g016240, Csa15g051590, Csa06g046850, Csa03g027360, Csa08g001080, Csa14g002900, Csa08g044620, Csa15g018400, Csa01g021730, Csa03g011400, Csa06g037520, Csa00555s160, Csa18g014300, Csa16g001830, Csa11g043050, Csa16g006290, Csa01g021190, Csa10g028440,
Csa15g008760, Csa11g018390, Csa12g026090, Csa01g032460, Csa17g043100, Csa13g025800, Csa12g030030, Csa15g026350, Csa13g015670, Csa20g055760, Csa19g036810, Csa17g071080, Csa01g013920, Csa12g042460, Csa19g001030, Csa06g027250, Csa17g092610, Csa19g036820, Csa00441s030, Csa11g100380, Csa03g030380, Csa02g075480, Csa09g092040, Csa11g019200, Csa10g012750,
Csa15g014190, Csa19g012830, Csa14g006100, Csa16g004410, Csa16g050120, Csa12g007480, Csa16g041360, Csa04g055170, Csa20g057100, Csa19g006090, Csa19g011540, Csa16g002470, Csa02g062100, Csa13g010150, Csa14g038170, Csa02g030800, Csa15g016630, Csa15g008750, Csa07g062630, Csa01g014160, Csa15g056810, Csa11g092670, Csa16g026930, Csa09g072670, Csa01g044850,
Csa20g038540, Csa08g060060, Csa08g040330, Csa06g002920, Csa03g015380, Csa09g062320, Csa13g007690, Csa09g069760, Csa13g003090, Csa10g049700, Csa11g030690, Csa19g028230, Csa09g068760, Csa06g033220, Csa01g010370, Csa04g030810, Csa03g037490, Csa05g034540, Csa20g037780, Csa01g012510, Csa13g007680, Csa04g062360, Csa13g006190, Csa02g075530, Csa11g104030,
Csa08g006880, Csa16g046910, Csa07g038840, Csa00666s050, Csa09g096020, Csa18g020350, Csa09g051470, Csa04g011880, Csa05g085820

Regulon: Csa16g028570 targets
